# Bacterial secretion system - Streptococcus ruminantium
KEGG pathway srq03070
Organism: Streptococcus ruminantium (Prokaryotes > Bacteria > Bacilli > Streptococcus)
Derived from the reference map by orthology, which does not show that the pathway is active here.
Class: Environmental Information Processing > Membrane transport

[Genes]
- sacE (SR187_9045): preprotein translocase subunit [K03073]
- secG (SR187_2845): preprotein translocase subunit [K03075]
- SR187_0565: preprotein translocase subunit SecY [K03076]
- yajC (SR187_8960): preprotein translocase subunit YajC [K03210]
- yajC (SR187_3370): preprotein translocase subunit [K03210]
- yidC (SR187_7725): membrane protein insertase [K03217]
- yidC (SR187_9300): protein translocase component [K03217]
- secA (SR187_8135): preprotein translocase subunit [K03070; EC 7.4.2.8]
- ftsY (SR187_3450): signal recognition particle-docking protein [K03110]
- SR187_5070: signal recognition particle protein [K03106; EC 3.6.5.4]
- traG (SR187_4680): conjugal transfer protein [K03205; EC 7.4.2.8]
